Gut microbiome atlas model msp_1096, a genome-scale metabolic model of unclassified Oscillospiraceae (metagenomic species pangenome msp_1096): subsystems with one or two reactions
The model file names no subsystems; reactions are grouped by the subsystem or pathway that their identifiers have in BiGG, VMH, KEGG or MetaCyc, so a group may be only a fragment of its pathway.

- H2O + PPi -> 2 Phosphate + 2 H+ in the cytosol. Pyrophosphate phosphohydrolase (EC 3.6.1.1), no gene assigned.
Subsystem: (aminomethyl)phosphonate degradation

- NAD + CoA + Pyruvate -> NADH + CO2 + Acetyl-CoA in the cytosol. pyruvate:NAD+ 2-oxidoreductase (CoA-acetylating) (EC 1.2.4.1, 1.8.1.4, 2.3.1.12, 1.2.1.51), no gene assigned.
Subsystem: pyruvate fermentation to acetate and lactate I

- Phosphate + Acetyl-CoA + H+ <-> CoA + Acetylphosphate in the cytosol. Acetyl-CoA:orthophosphate acetyltransferase (EC 2.3.1.8), no gene assigned.
Subsystem: Taurine and hypotaurine metabolism

- 2 O2- -> O2 + H2O2 in the cytosol. Superoxide:superoxide oxidoreductase (EC 1.15.1.1), no gene assigned.
Subsystem: superoxide radicals degradation

- H2O + Glucose-1-phosphate -> Phosphate + D-Glucose + H+ in the cytosol. D-Glucose-1-phosphate phosphohydrolase (EC 3.1.3.10), no gene assigned.
Subsystem: glucose and glucose-1-phosphate degradation

- L-Alanine <-> D-Alanine in the cytosol. L-Alanine racemase (EC 5.1.1.1), no gene assigned.
- ATP + 2 D-Alanine -> ADP + Phosphate + H+ + Ala-Ala in the cytosol. D-AlanineD-Alanine ligase (ADP-forming) (EC 6.3.2.4), no gene assigned.
Subsystem: D-Alanine metabolism

- HMG-CoA <-> Acetyl-CoA + Acetoacetate in the cytosol. (S)-3-Hydroxy-3-methylglutaryl-CoA acetoacetate-lyase (EC 4.1.3.4), no gene assigned.
- Succinyl-CoA + Acetoacetate <-> Succinate + Acetoacetyl-CoA in the cytosol. Succinyl-CoA:3-oxo-acid CoA-transferase (EC 2.8.3.5), no gene assigned.
Subsystem: Synthesis and degradation of ketone bodies

- D-Glucose + D-Fructose -> Gluconolactone + Sorbitol in the cytosol. D-Glucose:D-fructose oxidoreductase (EC 1.1.99.28), no gene assigned.
Subsystem: sorbitol biosynthesis II

- ATP + CoA + H+ + Propionate -> PPi + AMP + Propionyl-CoA in the cytosol. Propanoate:CoA ligase (AMP-forming) (EC 6.2.1.17, 6.2.1.1), no gene assigned.
Subsystem: beta-alanine biosynthesis II

- D-fructose-6-phosphate + Glyceraldehyde3-phosphate <-> D-Xylulose5-phosphate + D-Erythrose4-phosphate in the cytosol. D-Fructose 6-phosphate:D-glyceraldehyde-3-phosphate glycolaldehyde (EC 2.2.1.1), no gene assigned.
- Sedoheptulose 1,7-bisphosphate <-> Glycerone-phosphate + D-Erythrose4-phosphate in the cytosol. Sedoheptulose 1,7-bisphosphate D-glyceraldehyde-3-phosphate-lyase (EC 4.1.2.13), no gene assigned.
Subsystem: Carbon fixation in photosynthetic organisms

- CoA + 3-Oxohexanoyl-CoA -> Acetyl-CoA + Butyryl-CoA in the cytosol. Acetyl-CoA:acetyl-CoA C-acetyltransferase (EC 2.3.1.9, 2.3.1.16), no gene assigned.
Subsystem: Fatty acid elongation

- NADH + H+ + 5-Dehydrogluconate -> NAD + GLCN in the cytosol. D-Gluconate:NAD+ 5-oxidoreductase (EC 1.1.1.69), no gene assigned.
- NADPH + H+ + 5-Dehydrogluconate -> NADP + GLCN in the cytosol. D-Gluconate:NADP+ 5-oxidoreductase (EC 1.1.1.69), no gene assigned.
Subsystem: L-idonate degradation

- ATP + Sedoheptulose7-phosphate -> ADP + Sedoheptulose 1,7-bisphosphate in the cytosol. ATP:Sedoheptulose 7-phosphate 1-phosphotransferase (EC 2.7.1.11), no gene assigned.
Subsystem: sedoheptulose bisphosphate bypass

- NADPH + H+ + Acetoacetyl-CoA -> NADP + (S)-3-Hydroxybutyryl-CoA in the cytosol. (S)-3-Hydroxybutanoyl-CoA:NADP+ oxidoreductase (EC 1.1.1.157), no gene assigned.
- H+ + 4-Carboxymuconolactone <-> CO2 + 3-oxoadipate-enol-lactone in the cytosol. 4-Carboxymuconolactone carboxy-lyase (EC 4.1.1.44), no gene assigned.
Subsystem: Benzoate degradation

- Pyruvate + L-Aspartate4-semialdehyde -> 2 H2O + H+ + Dihydrodipicolinate in the cytosol. L-Aspartate-4-semialdehyde hydro-lyase (adding pyruvate and (EC 4.2.1.52), no gene assigned.
Subsystem: L-lysine biosynthesis I

- Succinyl-CoA + Itaconate <-> Succinate + Itaconyl-CoA in the cytosol. Succinyl-CoA:citramalate CoA-transferase (EC 2.8.3.7), no gene assigned.
Subsystem: C5-Branched dibasic acid metabolism

- D-Arabinonate -> H2O + 2-Dehydro-3-deoxy-D-xylonate in the cytosol. D-Arabinonate hydro-lyase (EC 4.2.1.5), no gene assigned.
Subsystem: superpathway of pentose and pentitol degradation

- ATP + CO2 + 7-8-Diaminononanoate -> ADP + Phosphate + 3 H+ + Dethiobiotin in the cytosol. 7,8-Diaminononanoate:carbon-dioxide cyclo-ligase (EC 6.3.3.3), no gene assigned.
- L-Alanine + H+ + Pimeloyl-CoA -> CoA + CO2 + 8-Amino-7-oxononanoate in the cytosol. 6-Carboxyhexanoyl-CoA:L-alanine C-carboxyhexanoyltransferase (EC 2.3.1.47), no gene assigned.
Subsystem: Biotin metabolism

- O-Acetyl-L-serine + Selenide <-> Acetate + H+ + Selenocysteine in the cytosol. O3-Acetyl-L-serine acetate-lyase (adding hydrogen sulfide) (EC 2.5.1.47), no gene assigned.
Subsystem: superpathway of seleno-compound metabolism

- H2O + 2-Oxepanone -> H+ + 6-Hydroxyhexanoate in the cytosol. epsilon-Caprolactone lactonohydrolase (EC 3.1.1.17), no gene assigned.
Subsystem: Caprolactam degradation

- H2O + NADP + 2,4-Diaminopentanoate <-> NADPH + NH3 + H+ + 2-Amino-4-oxopentanoate in the cytosol. D-threo-2,4-diaminopentanoate:NADP+ oxidoreductase(phosphorylating) (EC 1.2.1.12, 1.4.1.12), no gene assigned.
Subsystem: D-Arginine and D-ornithine metabolism

- 2-Oxoglutarate + dTDP-4-amino-4,6-dideoxy-D-galactose -> L-Glutamate + dTDP-4-oxo-6-deoxy-D-glucose in the cytosol. dTDP-4-amino-4,6-dideoxy-D-galactose:2-oxoglutarate aminotransferase (EC 2.6.1.59, 2.6.1.33), no gene assigned.
Subsystem: enterobacterial common antigen biosynthesis

- H2O + 3-Ketolactose -> beta-D-Glucose + 3-Keto-beta-D-galactose in the cytosol. 3-Ketolactose galactohydrolase (EC 3.2.1.23), no gene assigned.
Subsystem: lactose degradation II

- NADH + H+ + 3,4-Dihydroxymandelaldehyde -> NAD + 3,4-Dihydroxyphenylethyleneglycol in the cytosol. 3,4-Dihydroxyphenylethyleneglycol:NAD+ oxidoreductase (EC 1.1.1.1), no gene assigned.
Subsystem: Tyrosine metabolism

- H2O + beta-D-Glucosyl-2-coumarinate -> D-Glucose + 2-Coumarinate in the cytosol. beta-D-Glucosyl-2-coumarinate glucohydrolase (EC 3.2.1.21), no gene assigned.
Subsystem: Phenylpropanoid biosynthesis

- H2O + Chloroacetic acid <-> H+ + Cl- + Glycolate in the cytosol. Chloroacetic acid halidohydrolase (EC 3.8.1.2, 3.8.1.3), no gene assigned.
Subsystem: Chlorocyclohexane and chlorobenzene degradation

- Ethylamine + N-Isopropylammelide -> H2O + H+ + Hydroxyatrazine in the cytosol. 4-(Ethylamino)-2-hydroxy-6-(isopropylamino)-1,3,5-triazine (EC 3.5.99.3), no gene assigned.
- H2O + 2-Chloro-4-hydroxy-6-amino-1,3,5-triazine <-> H+ + Cl- + Ammelide in the cytosol. 4-(ethylamino)-2-hydroxy-6-(isopropylamino)-1,3,5-triazine (EC 3.5.99.3), no gene assigned.
Subsystem: Atrazine degradation

- UDP-N-acetyl-D-mannosamine + Undecaprenyl diphospho N-acetyl-glucosamine <-> UDP + N-Acetyl-beta-D-mannosaminyl-1,4-N-acetyl-D- glucosaminyldiphosphoundecaprenol in the cytosol. UDP-N-acetyl-D-mannosamine:N-acetyl-beta-D- (EC 2.4.1.187), no gene assigned.
Subsystem: poly(ribitol phosphate) wall teichoic acid biosynthesis I (B. subtilis)

- NADPH + H+ + Acetoacetyl-CoA -> NADP + 3-Hydroxybutanoyl-CoA in the cytosol. (S)-3-Hydroxybutanoyl-CoA:NADP+ oxidoreductase (EC 1.1.1.157), no gene assigned.
Subsystem: acetyl-CoA fermentation to butanoate II

- D-Mucic acid -> H2O + 5-Dehydro-4-deoxy-D-glucarate in the cytosol. D-galactarate hydro-lyase (EC 4.2.1.42), no gene assigned.
- H2O + L-Galactose 1-phosphate -> Phosphate + H+ + L-Galactose in the cytosol. rxn07489 (EC 3.1.3.-), no gene assigned.
Subsystem: Ascorbate and aldarate metabolism

- H2O + D-Glycero-D-manno-heptose1-7-bisphosphate -> Phosphate + H+ + D-Glycero-D-manno-heptose1-phosphate in the cytosol. D-glycero-D-manno-heptose 1,7-bisphosphate phosphatase (EC 3.1.-.-), no gene assigned.
- kdo2-lipid iva + Dodecanoyl-ACP -> Lauroyl-KDO2-lipid IV(A) + ACP in the cytosol. Endotoxin Synthesis (lauroyl transferase) (EC 2.3.1.-), no gene assigned.
Subsystem: Lipopolysaccharide biosynthesis

- NADH + FMN + H+ -> NAD + FMNH2 in the cytosol. FMNH2:NAD+ oxidoreductase (EC 1.5.1.29), no gene assigned.
- NADPH + FMN + H+ -> NADP + FMNH2 in the cytosol. FMNH2:NADP+ oxidoreductase (EC 1.5.1.29), no gene assigned.
Subsystem: Butirosin and neomycin biosynthesis

- ribose-5-phosphate + Aminofructose 6-phosphate -> Sedoheptulose7-phosphate + Iminoerythrose 4-phosphate in the cytosol. sedoheptulose-7-phosphate:D-glyceraldehyde-3-phosphate (EC 2.2.1.1), no gene assigned.
Subsystem: Biosynthesis of ansamycins

- FMN + (S)-4-Hydroxymandelate -> FMNH2 + 4-Hydroxybenzoylformate in the cytosol. rxn04482, no gene assigned.
Subsystem: Biosynthesis of vancomycin group antibiotics

- NADH + H+ + 1-Naphthaldehyde -> NAD + 1-Naphthalenemethanol in the cytosol. alcohol:NAD+ oxidoreductase (EC 1.1.1.1), no gene assigned.
- NADH + H+ + 2-Naphthaldehyde -> NAD + (2-Naphthyl)methanol in the cytosol. alcohol:NAD+ oxidoreductase (EC 1.1.1.1), no gene assigned.
Subsystem: Naphthalene degradation

- Oxalate + Formyl-CoA <-> Formate + Oxalyl-CoA in the cytosol. formyl-CoA:oxalate CoA-transferase (EC 2.8.3.16), no gene assigned.
Subsystem: oxalate degradation II

- ATP + CoA + H+ + Myristic acid -> PPi + AMP + Myristoyl-CoA in the cytosol. fatty-acid--CoA ligase (tetradecanoate) (EC 6.2.1.3), no gene assigned.
Subsystem: long-chain fatty acid activation

- GDP-mannose + Dolichyl phosphate <-> GDP + Dolichyl phosphate D-mannose in the cytosol. GDPmannose:dolichyl-phosphate O-beta-D-mannosyltransferase (EC 2.4.1.83), no gene assigned.
Subsystem: N-Glycan biosynthesis

- S-Ribosylhomocysteine -> Homocysteine + 4-5-dihydroxy-2-3-pentanedione in the cytosol. S-(5-deoxy-D-ribos-5-yl)-L-homocysteine homocysteine-lyase (EC 4.4.1.21), no gene assigned.
Subsystem: S-adenosyl-L-methionine cycle I

- NADPH + H+ + O-Alkylglycerone phosphate -> NADP + 1-Alkyl-sn-glycero-3-phosphate in the cytosol. rxn06663 (EC 1.1.1.101), no gene assigned.
- Acyl-CoA + 1-Alkyl-sn-glycero-3-phosphate -> CoA + 2-Acyl-1-alkyl-sn-glycero-3-phosphate in the cytosol. Acetyl-CoA:1-alkyl-sn-glycero-3-phosphate 2-O-acetyltransferase (EC 2.3.1.51), no gene assigned.
Subsystem: Ether lipid metabolism

- H2O + Penam -> H+ + Penicilloic acid in the cytosol. Penicillin hydrolase (EC 3.5.2.6), no gene assigned.
Subsystem: Penicillin and cephalosporin biosynthesis

- 2 ATP + NH3 + H2CO3 -> 2 ADP + Phosphate + H+ + Carbamoylphosphate in the cytosol. rxn07456 (EC 6.3.5.5), no gene assigned.
Subsystem: UREA CYCLE

- H2O + Ala-Ala <-> 2 D-Alanine in the cytosol. D-Ala-D-Ala dipeptidase (EC 3.4.13.22, 3.4.17.14), no gene assigned.
Subsystem: vancomycin resistance I

- NADPH + H+ + 3-Oxostearoyl-CoA -> NADP + 3-Hydroxystearoyl-CoA in the cytosol. rxn07573 (EC 1.1.1.-), no gene assigned.
Subsystem: Biosynthesis of unsaturated fatty acids

- ATP + H+ + Lipoate <-> PPi + Lipoyl-AMP in the cytosol. ATP:lipoate adenylyltransferase (EC 2.7.7.63), no gene assigned.
- Lipoyl-AMP + Apoprotein -> AMP + H+ + Protein N6-(lipoyl)lysine in the cytosol. rxn07585 (EC 2.7.7.63), no gene assigned.
Subsystem: Lipoic acid metabolism

- PLCT + (E)-Cinnamoyl-CoA <-> (E)-Cinnamate + (R)-Phenyllactyl-CoA in the cytosol. (E)-cinnamoyl-CoA:(R)-phenyllactate CoA-transferase (EC 2.8.3.17), no gene assigned.
Subsystem: Tropane, piperidine and pyridine alkaloid biosynthesis

- NH3 + PACT -> 2 H2O + H+ + Benzyl cyanide in the cytosol. phenylacetonitrile aminohydrolase (EC 3.5.5.1), no gene assigned.
Subsystem: Styrene degradation

- NAD + CoA + 2-Oxoglutarate -> NADH + CO2 + Succinyl-CoA in the cytosol. 2-Oxogluterate dehydrogenase (EC 1.2.4.2, 1.8.1.4, 2.3.1.61), no gene assigned.
Subsystem: superpathway of cytosolic glycolysis (plants), pyruvate dehydrogenase and TCA cycle

- Acetyl-CoA + Spermidine -> CoA + H+ + N1-Acetylspermidine in the cytosol. Spermidine acetyltransferase (EC 2.3.1.57), no gene assigned.
Subsystem: spermine and spermidine degradation I

- Glycerol-3-phosphate + strcoa -> CoA + 1-octadecanoyl-sn-glycerol 3-phosphate in the cytosol. stearoyl-glycerol-3-phosphate O-acyltransferase (EC 2.3.1.15), no gene assigned.
Subsystem: superpathway of phospholipid biosynthesis I (bacteria)

- H2O + Luteolin 7-O-[beta-D-glucuronosyl-(1->2)-beta-D-glucuronide]-4'-O-beta-D- glucuronide -> Glucuronate + Luteolin 7-O-beta-D-diglucuronide in the cytosol. beta-D-glucuronoside glucuronosohydrolase (EC 3.2.1.31), no gene assigned.
Subsystem: Flavone and flavonol biosynthesis

- NADPH + H+ + Retinal -> NADP + Retinol in the cytosol. retinol: NADP+ oxidoreductase (EC 1.1.1.-, 1.1.1.300), no gene assigned.
- NADP + 9-cis-Retinol <-> NADPH + H+ + 9-cis-Retinal in the cytosol. rxn11894 (EC 1.1.1.-), no gene assigned.
Subsystem: Retinol metabolism

- Acetyl-CoA + Demethylphosphinothricin <-> CoA + N-Adpt in the cytosol. acetyl-CoA:demethylphosphinothricin N-acetyltransferase (EC 2.3.1.-, 2.3.1.183), no gene assigned.
Subsystem: Phosphonate and phosphinate metabolism

- H2O + O2 + S-Sulfanylglutathione -> GSH + Sulfite in the cytosol. S-sulfanylglutathione:oxygen oxidoreductase (EC 1.13.11.18), no gene assigned.
Subsystem: sulfide oxidation III (persulfide dioxygenase)

- NAD + trans-3-Chloro-2-propene-1-ol <-> NADH + H+ + 3-Chloroallyl aldehyde in the cytosol. trans-3-Chloro-2-propene-1-ol:NAD+ oxidoreductase (EC 1.1.1.1), no gene assigned.
- NAD + cis-3-Chloro-2-propene-1-ol <-> NADH + H+ + cis-3-Chloroallyl aldehyde in the cytosol. cis-3-Chloro-2-propene-1-ol:NAD+ oxidoreductase (EC 1.1.1.1), no gene assigned.
Subsystem: Chloroalkane and chloroalkene degradation

- NADP + L-Sorbosonate <-> NADPH + H+ + 2,5-diketo-D-gluconate in the cytosol. 2-dehydro-L-idonate:NADP+ 5-oxidoreductase (EC 1.1.1.274), no gene assigned.
Subsystem: ketogluconate metabolism

- H2O + (4S,7R)-4-Isopropenyl-7-methyl-2-oxo-oxepanone -> (3S)-6-Hydroxy-3-isopropenyl-heptanoate in the cytosol. 4-isopropenyl-7-methyloxepan-2-one lactonohydrolase (EC 3.1.1.83), no gene assigned.
Subsystem: Limonene and pinene degradation

- ADP [cytosol] + Phosphate [cytosol] + 4 H+ [extracellularC] -> H2O [cytosol] + ATP [cytosol] + 3 H+ [cytosol]. ATP synthase (four protons for one ATP) (periplasm) (EC 3.6.3.14, 7.1.2.2), no gene assigned.
Subsystem: ATP biosynthesis

- ADP + Phosphate + Isovaleryl-CoA -> ATP + CoA + Isovaleric acid in the cytosol. 4-Methyl-2-oxopentanoate:NAD+ oxidoreductase (EC 1.2.1.25), no gene assigned.
Subsystem: L-leucine degradation I